Homologous recombination - Tatumella ptyseos
KEGG pathway tpty03440
Organism: Tatumella ptyseos (Prokaryotes > Bacteria > Enterobacteria > Tatumella)
Projected from a reference pathway through KEGG orthologs, so not all of it need apply to this organism.
Class: Genetic Information Processing > Replication and repair

Genes:
recJ_1 (NCTC11468_00778): Single-stranded-DNA-specific exonuclease recJ [K07462; EC 3.1.-.-]
ssb (NCTC11468_03394): Helix-destabilizing protein [K03111]
recF (NCTC11468_00003): DNA replication and repair protein recF [K03629]
recO (NCTC11468_02839): Recombination protein O [K03584]
recR (NCTC11468_01101): Recombination protein RecR [K06187]
recA (NCTC11468_00970): Recombinase A [K03553]
ruvA (NCTC11468_02121): Holliday junction ATP-dependent DNA helicase RuvA [K03550]
ruvB (NCTC11468_02120): Holliday junction ATP-dependent DNA helicase RuvB [K03551; EC 5.6.2.4]
ruvC (NCTC11468_02122): Crossover junction endodeoxyribonuclease RuvC [K01159; EC 3.1.21.10]
recG_1 (NCTC11468_03856): ATP-dependent DNA helicase recG [K03655; EC 5.6.2.4]
recB (NCTC11468_00857): Exodeoxyribonuclease V beta chain [K03582; EC 3.1.11.5]
recC_2 (NCTC11468_00856): Exodeoxyribonuclease V gamma chain [K03583; EC 3.1.11.5]
recD_2 (NCTC11468_00859): Exodeoxyribonuclease V alpha chain [K03581; EC 3.1.11.5]
dnaE (NCTC11468_03012): DNA polymerase III subunit alpha [K02337; EC 2.7.7.7]
dnaN (NCTC11468_00002): DNA polymerase III subunit beta [K02338; EC 2.7.7.7]
dnaX (NCTC11468_01099): DNA polymerase III subunit tau [K02343; EC 2.7.7.7]
holA (NCTC11468_01162): DNA polymerase III subunit delta [K02340; EC 2.7.7.7]
holB_2 (NCTC11468_01510): DNA polymerase III subunit delta' [K02341; EC 2.7.7.7]
dnaQ (NCTC11468_02914): DNA polymerase III subunit epsilon [K02342; EC 2.7.7.7]
holE_1 (NCTC11468_02108): DNA polymerase III subunit theta [K02345; EC 2.7.7.7]
holE_2 (NCTC11468_02636): DNA polymerase III subunit theta [K02345; EC 2.7.7.7]
holC (NCTC11468_00373): DNA polymerase III subunit chi [K02339; EC 2.7.7.7]
holD (NCTC11468_03179): DNA polymerase III subunit psi [K02344; EC 2.7.7.7]
priA (NCTC11468_03685): Primosomal protein N' [K04066; EC 5.6.2.4]
priB (NCTC11468_03261): Primosomal replication protein n [K02686]
priC (NCTC11468_01097): Primosomal replication protein N'' [K04067]
dnaT (NCTC11468_00022): Primosomal protein I [K02317]
